MapMan bin: Cell cycle organisation > mitosis and meiosis > sister chromatid separation > spindle assembly checkpoint machinery > checkpoint protein (MAD3/BUBR1)
Species: Musa acuminata
Database: MapMan bin assignment (PLAZA 5.0)
Identifier: 13.3.4.5.5
Parent bin: Cell cycle organisation > mitosis and meiosis > sister chromatid separation > spindle assembly checkpoint machinery

Genes assigned to this bin (3):
- Ma01_g09880
- Ma03_g11390
- Ma05_g14190
